# Thiamine metabolism - Sphingomonas taxi
KEGG pathway stax00730
Organism: Sphingomonas taxi (Prokaryotes > Bacteria > Alphaproteobacteria > Sphingomonas)
The steps and any description are KEGG's general ones. This genome's genes are matched to them by orthology.
Class: Metabolism > Metabolism of cofactors and vitamins

[Thiamine biosynthesis, prokaryotes, AIR (+ DXP/tyrosine) => TMP/TPP (module M00127, partly present)]
Step 1: Sulfur-carrier protein => Adenylyl-[sulfur-carrier protein]. Reaction R07459. No gene is listed for this step.
Step 2: Adenylyl-[sulfur-carrier protein] => Thiocarboxy-[sulfur-carrier protein]. Reaction R07461. No gene is listed for this step.
Step 3: New starting compound: L-Tyrosine => Iminoglycine. Reaction R10246. No gene is listed for this step.
Step 4: 1-Deoxy-D-xylulose 5-phosphate + Iminoglycine + Thiocarboxy-[sulfur-carrier protein] => 2-[(2R,5Z)-2-Carboxy-4-methylthiazol-5(2H)-ylidene]ethyl phosphate. 1-Deoxy-D-xylulose 5-phosphate + Iminoglycine + Thiocarboxy-[sulfur-carrier protein] <=> 2-[(2R,5Z)-2-Carboxy-4-methylthiazol-5(2H)-ylidene]ethyl phosphate + Sulfur-carrier protein + 2 H2O (R10247, EC 2.8.1.10). Catalysed by thiazole synthase: MC45_05720.
Step 5: 2-[(2R,5Z)-2-Carboxy-4-methylthiazol-5(2H)-ylidene]ethyl phosphate => 2-(2-Carboxy-4-methylthiazol-5-yl)ethyl phosphate. Reaction R09977. No gene is listed for this step.
Step 6: New starting compound: Aminoimidazole ribotide => 4-Amino-2-methyl-5-(phosphooxymethyl)pyrimidine. Aminoimidazole ribotide + S-Adenosyl-L-methionine <=> 4-Amino-2-methyl-5-(phosphooxymethyl)pyrimidine + 5'-Deoxyadenosine + L-Methionine + Formate + CO (R03472, EC 4.1.99.17). Catalysed by phosphomethylpyrimidine synthase: MC45_14820.
Step 7: 4-Amino-2-methyl-5-(phosphooxymethyl)pyrimidine => 4-Amino-5-hydroxymethyl-2-methylpyrimidine diphosphate. ATP + 4-Amino-2-methyl-5-(phosphooxymethyl)pyrimidine <=> ADP + 4-Amino-5-hydroxymethyl-2-methylpyrimidine diphosphate (R04509, EC 2.7.4.7). Catalysed by hydroxymethylpyrimidine/phosphomethylpyrimidine kinase: MC45_13170.
Step 8: 4-Amino-5-hydroxymethyl-2-methylpyrimidine diphosphate + 2-(2-Carboxy-4-methylthiazol-5-yl)ethyl phosphate => Thiamin monophosphate. 4-Amino-5-hydroxymethyl-2-methylpyrimidine diphosphate + 2-(2-Carboxy-4-methylthiazol-5-yl)ethyl phosphate <=> Thiamin monophosphate + Diphosphate + CO2 (R10712, EC 2.5.1.3). Catalysed by thiamine-phosphate pyrophosphorylase: MC45_05080, MC45_14645.
Step 9: Thiamin monophosphate => Thiamin diphosphate. ATP + Thiamin monophosphate <=> ADP + Thiamin diphosphate (R00617, EC 2.7.4.16). Catalysed by thiamine-monophosphate kinase: MC45_09645.

[Thiamine salvage pathway, HMP/HET => TMP (module M00899, partly present)]
Step 1: 5-(2-Hydroxyethyl)-4-methylthiazole => 4-Methyl-5-(2-phosphooxyethyl)thiazole. Reaction R04448. No gene is listed for this step.
Step 2: New starting compound: 4-Amino-5-hydroxymethyl-2-methylpyrimidine => 4-Amino-2-methyl-5-(phosphooxymethyl)pyrimidine. ATP + 4-Amino-5-hydroxymethyl-2-methylpyrimidine <=> ADP + 4-Amino-2-methyl-5-(phosphooxymethyl)pyrimidine (R03471, EC 2.7.1.49). Catalysed by hydroxymethylpyrimidine/phosphomethylpyrimidine kinase: MC45_13170.
Step 3: 4-Amino-2-methyl-5-(phosphooxymethyl)pyrimidine => 4-Amino-5-hydroxymethyl-2-methylpyrimidine diphosphate. Reaction R04509 (MC45_13170), as in step 7 of module M00127.
Step 4: 4-Amino-5-hydroxymethyl-2-methylpyrimidine diphosphate + 4-Methyl-5-(2-phosphooxyethyl)thiazole => Thiamin monophosphate. 4-Amino-5-hydroxymethyl-2-methylpyrimidine diphosphate + 4-Methyl-5-(2-phosphooxyethyl)thiazole <=> Diphosphate + Thiamin monophosphate (R03223, EC 2.5.1.3). Catalysed by thiamine-phosphate pyrophosphorylase: MC45_05080, MC45_14645.

[Further reactions]
* Thiamin monophosphate => Thiamine. Thiamin monophosphate + H2O <=> Thiamine + Orthophosphate (R02135, EC 3.1.3.100). Catalysed by ribosome biogenesis GTPase / thiamine phosphate phosphatase: MC45_08270.
* Thiamin diphosphate => Thiamin monophosphate. Thiamin diphosphate + H2O <=> Thiamin monophosphate + Orthophosphate (R00615, EC 3.6.1.-). Catalysed by ribosome biogenesis GTPase / thiamine phosphate phosphatase: MC45_08270.
* Thiamin diphosphate => Thiamin triphosphate. Thiamin diphosphate + ADP <=> Thiamin triphosphate + AMP (R11319, EC 2.7.4.3). Catalysed by adenylate kinase: MC45_11745.
* D-Glyceraldehyde 3-phosphate + Pyruvate => 1-Deoxy-D-xylulose 5-phosphate. Pyruvate + D-Glyceraldehyde 3-phosphate <=> 1-Deoxy-D-xylulose 5-phosphate + CO2 (R05636, EC 2.2.1.7). Catalysed by 1-deoxy-D-xylulose-5-phosphate synthase: MC45_01905.
* [Enzyme]-cysteine + L-Cysteine => [Enzyme]-S-sulfanylcysteine. [Enzyme]-cysteine + L-Cysteine <=> [Enzyme]-S-sulfanylcysteine + L-Alanine (R07460, EC 2.8.1.7). Catalysed by cysteine desulfurase: MC45_03705, MC45_03710.

[Compounds on the reference map, across all species]
NAD+; Pyridoxal phosphate; Pyruvate; Glycine; Thiamin diphosphate; L-Tyrosine; L-Cysteine; D-Glyceraldehyde 3-phosphate; Thiamine; Thiamin monophosphate; 4-Amino-5-hydroxymethyl-2-methylpyrimidine; Thiamine acetic acid; Thiamin triphosphate; Aminoimidazole ribotide; 5-(2-Hydroxyethyl)-4-methylthiazole; 4-Methyl-5-(2-phosphooxyethyl)thiazole; 4-Amino-2-methyl-5-(phosphooxymethyl)pyrimidine; 4-Amino-5-hydroxymethyl-2-methylpyrimidine diphosphate; Thiamine aldehyde; 1-Deoxy-D-xylulose 5-phosphate; Iminoglycine; Sulfur-carrier protein; [Enzyme]-cysteine; [Enzyme]-S-sulfanylcysteine; Adenylyl-[sulfur-carrier protein]; Thiocarboxy-[sulfur-carrier protein]; N-Formyl-4-amino-5-aminomethyl-2-methylpyrimidine; 2-[(2R,5Z)-2-Carboxy-4-methylthiazol-5(2H)-ylidene]ethyl phosphate; 2-(2-Carboxy-4-methylthiazol-5-yl)ethyl phosphate; 4-Amino-5-aminomethyl-2-methylpyrimidine; ADP-5-ethyl-4-methylthiazole-2-carboxylate

[Related pathways]
* Glycolysis / Gluconeogenesis; Purine metabolism; Glycine, serine and threonine metabolism; Cysteine and methionine metabolism; Phenylalanine, tyrosine and tryptophan biosynthesis; Vitamin B6 metabolism
